Pathway: Base excision repair - Fundicoccus culcitae
KEGG pathway fct03410
Organism: Fundicoccus culcitae (Prokaryotes > Bacteria > Bacilli > Fundicoccus)
Derived from the reference map by orthology, which does not show that the pathway is active here.
Class: Genetic Information Processing > Replication and repair

Base excision repair (BER) is the predominant DNA damage repair pathway for the processing of small base lesions, derived from oxidation and alkylation damages. BER is normally defined as DNA repair initiated by lesion-specific DNA glycosylases and completed by either of the two sub-pathways: short-patch BER where only one nucleotide is replaced and long-patch BER where 2-13 nucleotides are replaced. Each sub-pathway of BER relies on the formation of protein complexes that assemble at the site of the DNA lesion and facilitate repair in a coordinated fashion. This process of complex formation appears to provide an increase in specificity and efficiency to the BER pathway, thereby facilitating the maintenance of genome integrity by preventing the accumulation of highly toxic repair intermediates.

Genes:
- nth (NRE15_00220): endonuclease III [K10773; EC 3.2.2.-, 4.2.99.18]
- NRE15_01775: uracil-DNA glycosylase [K03648; EC 3.2.2.27]
- mutY (NRE15_13385): A/G-specific adenine glycosylase [K03575; EC 3.2.2.31]
- mutM (NRE15_00395): DNA-formamidopyrimidine glycosylase [K10563; EC 3.2.2.23, 4.2.99.18]
- NRE15_09575: DNA-3-methyladenine glycosylase I [K01246; EC 3.2.2.20]
- NRE15_03190: exodeoxyribonuclease III [K01142; EC 3.1.11.2]
- NRE15_01415: deoxyribonuclease IV [K01151; EC 3.1.21.2]
- polA (NRE15_00390): DNA polymerase I [K02335; EC 2.7.7.7]
- recJ (NRE15_02840): single-stranded-DNA-specific exonuclease RecJ [K07462; EC 3.1.-.-]
- ligA (NRE15_13185): NAD-dependent DNA ligase LigA [K01972; EC 6.5.1.2]
